Hexose metabolism in Niastella vici

Class: Carbohydrate metabolism. Proteins placed by automatic annotation (unreviewed entries).

Member: aldose 1-epimerase (EC 5.1.3.3). Genes: A3860_26265 (A0A1V9FWS1), A3860_21375 (A0A1V9G0G4)
  alpha-D-glucose = beta-D-glucose [RHEA:10264]
